EMBL GEMs Nakamurella lactea DSM 19367: Glutamate metabolism
Organism: Nakamurella lactea DSM 19367
6 reactions and 8 genes.
The model file names no subsystems; reactions are grouped by the subsystem or pathway that their identifiers have in BiGG, VMH, KEGG or MetaCyc, so a group may be only a fragment of its pathway.

1. Glutaminase, EC 6.3.5.5
   L-Glutamine + H2O => L-Glutamate + Ammonium  (cytosol)
   Genes: WP_029138298.1 or WP_051267009.1 or WP_084614056.1

2. Glutamate Decarboxylase, EC 4.1.1.15
   L-Glutamate + H+ => 4-Aminobutanoate + CO2  (cytosol)
   Genes: WP_029135903.1

3. Glutamate dehydrogenase  NAD, EC 1.4.1.4
   L-Glutamate + H2O + Nicotinamide adenine dinucleotide => 2-Oxoglutarate + H+ + Nicotinamide adenine dinucleotide - reduced + Ammonium  (cytosol)
   Genes: WP_037362200.1

4. Glutamate dehydrogenase (NADP), EC 1.4.1.4
   L-Glutamate + H2O + Nicotinamide adenine dinucleotide phosphate <=> 2-Oxoglutarate + H+ + Nicotinamide adenine dinucleotide phosphate - reduced + Ammonium  (cytosol)
   Genes: WP_029137135.1

5. Glutamate synthase (NADPH), EC 1.4.1.13
   2-Oxoglutarate + L-Glutamine + H+ + Nicotinamide adenine dinucleotide phosphate - reduced => 2 L-Glutamate + Nicotinamide adenine dinucleotide phosphate  (cytosol)
   Genes: WP_029135736.1 and WP_029135737.1

6. Glutaminase, EC 6.3.5.5
   L-Glutamine + H2O => L-Glutamate + Ammonium  (periplasm)
   Genes: WP_084614056.1

Genes: WP_029135903.1, WP_037362200.1, WP_029137135.1, WP_029138298.1, WP_051267009.1, WP_084614056.1, WP_029135736.1, WP_029135737.1